Organism: Capitella teleta. Proteins placed by automatic annotation (unreviewed entries).

Other members. Genes: CapteG150274 (R7VGV6)

Pathway: 5-phospho-alpha-D-ribose 1-diphosphate biosynthesis (metabolic intermediate biosynthesis) in Capitella teleta.
